Pathway: Dioxin degradation - Pectobacterium actinidiae
KEGG pathway pacb00621
Organism: Pectobacterium actinidiae (Prokaryotes > Bacteria > Enterobacteria > Pectobacterium)
Genes are placed on KEGG's reference pathway by orthology. The organism may not use every step.
Class: Metabolism > Xenobiotics biodegradation and metabolism

Dioxins and dioxin-like compounds, including PCDDs, PCDFs and PCBs, are persistent organic pollutants (POPs) that are resistant to environmental degradation. However, POPs can be degraded by certain microorganisms with acquisition of a novel set of enzymes, such as biphenyl degradation by Paraburkholderia xenovorans LB400 involving four novel enzymes encoded in operon-like structures. DDT, another POP, and carbazol are also known to be degraded in similar pathways.

Reactions:
- 4-Hydroxy-2-oxopentanoate => Pyruvate + Acetaldehyde. Acetaldehyde + Pyruvate <=> 4-Hydroxy-2-oxopentanoate (R00750, EC 4.1.3.39). Catalysed by 4-hydroxy 2-oxovalerate aldolase: M9782_09115.
- 2-Hydroxymuconate <=> gamma-Oxalocrotonate (R03966, EC 5.3.2.6). Catalysed by 4-oxalocrotonate tautomerase: M9782_06285, pptA (M9782_12830), M9782_14505.
